One subsystem of AGORA2 Dechlorosoma suillum PS, a genome-scale metabolic model of Dechlorosoma suillum PS, version 2.01: 6 reactions and 7 genes.

reaction | equation | compartment | EC | gene rule | PMID
D-Fructose 1-Phosphate D-Glyceraldehyde-3-Phosphate-Lyase | D-Fructose 1-phosphate <-> Dihydroxyacetone phosphate + D-Glyceraldehyde | cytosol | 4.1.2.13 | DSUI_RS00250 | -
Mannose-1-Phosphate Guanylyltransferase (GDP) | GDP + proton + D-Mannose 1-phosphate -> GDP-alpha-D-mannose(2-) + hydrogenphosphate | cytosol | 2.7.7.22 | DSUI_RS00435 | -
GDP-D-Mannose Dehydratase | GDP-alpha-D-mannose(2-) -> GDP-4-dehydro-6-deoxy-alpha-D-mannose(2-) + Water | cytosol | 4.2.1.47 | DSUI_RS00300 or DSUI_RS00425 | -
GDP-L-Fucose Synthase | GDP-4-dehydro-6-deoxy-alpha-D-mannose(2-) + proton + Nicotinamide adenine dinucleotide phosphate - reduced -> GDP-L-fucose(2-) + Nicotinamide adenine dinucleotide phosphate | cytosol | 1.1.1.271 | DSUI_RS00430 | -
Mannose-6-Phosphate Isomerase | D-Mannose 6-phosphate <-> D-Fructose 6-phosphate | cytosol | 5.3.1.8 | DSUI_RS15975 | -
D-Fructose-6-phosphate D-erythrose-4-phosphate-lyase | D-Fructose 6-phosphate + hydrogenphosphate -> Acetyl phosphate + D-Erythrose 4-phosphate + Water | cytosol | 4.1.2.22 | DSUI_RS02035 | -

Genes: DSUI_RS02035, DSUI_RS00250, DSUI_RS00430, DSUI_RS00300, DSUI_RS00425, DSUI_RS00435, DSUI_RS15975

Subsystem: Fructose and mannose metabolism